Lipopolysaccharide biosynthesis in Aquibium oceanicum

Class: Bacterial outer membrane biogenesis. Proteins placed by automatic annotation (unreviewed entries).

Member: 3-deoxy-8-phosphooctulonate synthase (EC 2.5.1.55). Genes: kdsA (BSQ44_15350, A0A1L3ST83)
  D-arabinose 5-phosphate + phosphoenolpyruvate + H2O = 3-deoxy-alpha-D-manno-2-octulosonate-8-phosphate + phosphate [RHEA:14053]
